MapMan bin: Protein biosynthesis > aminoacyl-tRNA synthetase activities > lysine-tRNA ligase
Species: Arabidopsis thaliana
Database: MapMan bin assignment (PLAZA 5.0)
Identifier: 17.2.13
Parent bin: Protein biosynthesis > aminoacyl-tRNA synthetase activities

Genes assigned to this bin (2):
- OVA5 (Lysyl-tRNA synthetase, class II)
- ATKRS-1 (lysyl-tRNA synthetase 1)
